Organism: Arachis hypogaea. Proteins placed by automatic annotation (unreviewed entries).

Other members. Genes: Ahy_B04g069408 (A0A444ZCH7), Ahy_B03g067133 (A0A445A5W6), Ahy_A04g021258 (A0A445DJR3), Ahy_A03g015652 (A0A445E0V9)

Pathway: protein neddylation (protein modification) in Arachis hypogaea.
